A KEGG organism pathway
Organism: Streptomyces ambofaciens (Prokaryotes > Bacteria > Actinomycetota > Streptomyces)
Derived from the reference map by orthology, which does not show that the pathway is active here.

Reaction sequence 1:
Step 1: Propanoyl-CoA => (S)-Methylmalonyl-CoA. ATP + Propanoyl-CoA + HCO3- <=> ADP + Orthophosphate + (S)-Methylmalonyl-CoA (R01859, EC 6.4.1.3). Catalysed by propionyl-CoA carboxylase beta subunit: SAM23877_7108, pccB (SAM23877_4747); acetyl-CoA/propionyl-CoA/long-chain acyl-CoA carboxylase, biotin carboxylase, biotin carboxyl carrier protein: bccA (SAM23877_4742); acyl-CoA carboxylase epsilon subunit: SAM23877_4746.
Step 2: (S)-Methylmalonyl-CoA => (R)-Methylmalonyl-CoA. (R)-Methylmalonyl-CoA <=> (S)-Methylmalonyl-CoA (R02765, EC 5.1.99.1). Catalysed by methylmalonyl-CoA/ethylmalonyl-CoA epimerase: SAM23877_5145.
Step 3: (R)-Methylmalonyl-CoA <=> Succinyl-CoA (R00833, EC 5.4.99.2). Catalysed by methylmalonyl-CoA mutase: mutA (SAM23877_0623), yliK (SAM23877_0624); methylmalonyl-CoA mutase, N-terminal domain: SAM23877_4687.

Reaction sequence 2 (genes listed for only part of it):
Step 1: Acetyl-CoA => Acetoacetyl-CoA. 2 Acetyl-CoA <=> CoA + Acetoacetyl-CoA (R00238, EC 2.3.1.9). Catalysed by acetyl-CoA C-acetyltransferase: SAM23877_4316, SAM23877_5146, bktB (SAM23877_6566), SAM23877_6383, fadA (SAM23877_3131).
Step 2: Acetoacetyl-CoA => (R)-3-Hydroxybutanoyl-CoA. Reaction R01977. No gene is listed for this step.
Step 3: (R)-3-Hydroxybutanoyl-CoA => Crotonoyl-CoA. Reaction R03027. No gene is listed for this step.
Step 4: Crotonoyl-CoA => (2S)-Ethylmalonyl-CoA. (2S)-Ethylmalonyl-CoA + NADP+ <=> Crotonoyl-CoA + CO2 + NADPH + H+ (R09291, EC 1.3.1.85). Catalysed by crotonyl-CoA carboxylase/reductase: SAM23877_0426.
Step 5: (2S)-Ethylmalonyl-CoA <=> (2R)-Ethylmalonyl-CoA (R09979, EC 5.1.99.1). Catalysed by methylmalonyl-CoA/ethylmalonyl-CoA epimerase: SAM23877_5145.
Step 6: (2R)-Ethylmalonyl-CoA <=> (2S)-Methylsuccinyl-CoA (R09292, EC 5.4.99.63). Catalysed by ethylmalonyl-CoA mutase: meaA (SAM23877_6066).
Step 7: (2S)-Methylsuccinyl-CoA => 2-Methylfumaryl-CoA. Reaction R09293. No gene is listed for this step.
Step 8: 2-Methylfumaryl-CoA => L-erythro-3-Methylmalyl-CoA. Reaction R05076. No gene is listed for this step.
Step 9: L-erythro-3-Methylmalyl-CoA => Propanoyl-CoA + Glyoxylate. Reaction R00934. No gene is listed for this step.
Step 10: Glyoxylate <=> L-Malyl-CoA. Reaction R00473. No gene is listed for this step.
Step 11: L-Malyl-CoA => (S)-Malate. Reaction R10612. No gene is listed for this step.
Step 12: From the product of step 9: Propanoyl-CoA => (S)-Methylmalonyl-CoA. Reaction R01859 (SAM23877_7108, pccB, bccA, SAM23877_4746), as in step 1 of reaction sequence 1.
Step 13: (S)-Methylmalonyl-CoA => (R)-Methylmalonyl-CoA. Reaction R02765 (SAM23877_5145), as in step 2 of reaction sequence 1.
Step 14: (R)-Methylmalonyl-CoA => Succinyl-CoA. Reaction R00833 (mutA, yliK, SAM23877_4687), as in step 3 of reaction sequence 1.

Reaction sequence 3 (genes listed for only part of it):
Step 1: Acetyl-CoA + Oxaloacetate <=> Citrate. Citrate + CoA <=> Acetyl-CoA + H2O + Oxaloacetate (R00351, EC 2.3.3.1). Catalysed by citrate synthase: citA (SAM23877_3339), gltA (SAM23877_2765).
Step 2: Citrate <=> cis-Aconitate. Citrate <=> cis-Aconitate + H2O (R01325, EC 4.2.1.3). Catalysed by aconitate hydratase: acnA (SAM23877_5716).
Step 3: cis-Aconitate <=> Isocitrate. Isocitrate <=> cis-Aconitate + H2O (R01900, EC 4.2.1.3). Catalysed by aconitate hydratase: acnA.
Step 4: Isocitrate => Glyoxylate. Reaction R00479. No gene is listed for this step.
Step 5: Acetyl-CoA + Glyoxylate <=> (S)-Malate. (S)-Malate + CoA <=> Acetyl-CoA + H2O + Glyoxylate (R00472, EC 2.3.3.9). Catalysed by malate synthase: aceB (SAM23877_5967).
Step 6: (S)-Malate <=> Oxaloacetate. (S)-Malate + NAD+ <=> Oxaloacetate + NADH + H+ (R00342, EC 1.1.1.37). Catalysed by malate dehydrogenase: mdh (SAM23877_4639).

Further reactions:
2-Phosphoglycolate => Glycolate. 2-Phosphoglycolate + H2O <=> Glycolate + Orthophosphate (R01334, EC 3.1.3.18). Catalysed by phosphoglycolate phosphatase: SAM23877_3382.
Glycolate + Oxygen <=> Glyoxylate + Hydrogen peroxide (R00475, EC 1.1.3.15). Catalysed by glycolate dehydrogenase FAD-linked subunit: glcD (SAM23877_2963).
Hydrogen peroxide => Oxygen. 2 Hydrogen peroxide <=> Oxygen + 2 H2O (R00009, EC 1.11.1.6). Catalysed by catalase: katX (SAM23877_0844), bca (SAM23877_4994), katA (SAM23877_5944), katE (SAM23877_6877).
Glycine => L-Serine. 5,10-Methylenetetrahydrofolate + Glycine + H2O <=> Tetrahydrofolate + L-Serine (R00945, EC 2.1.2.1). Catalysed by glycine hydroxymethyltransferase: glyA (SAM23877_5109), glyA (SAM23877_5207), glyA (SAM23877_4653).
Glycine => Ammonia. Glycine + Tetrahydrofolate + NAD+ <=> 5,10-Methylenetetrahydrofolate + Ammonia + CO2 + NADH + H+ (R01221, EC 1.4.1.27). Catalysed by glycine cleavage system P protein (glycine dehydrogenase): gcvP (SAM23877_1436); dihydrolipoyl dehydrogenase: SAM23877_5796, SAM23877_2275; glycine cleavage system T protein (aminomethyltransferase): gcvT (SAM23877_5209); glycine cleavage system H protein: gcvH (SAM23877_5208).
Glyoxylate => 2-Hydroxy-3-oxopropanoate. 2 Glyoxylate <=> 2-Hydroxy-3-oxopropanoate + CO2 (R00013, EC 4.1.1.47). Catalysed by tartronate-semialdehyde synthase: gcl (SAM23877_5941).
2-Oxoglutarate + Glyoxylate => 2-Hydroxy-3-oxoadipate. 2-Hydroxy-3-oxoadipate + CO2 <=> 2-Oxoglutarate + Glyoxylate (R00474, EC 2.2.1.5). Catalysed by multifunctional 2-oxoglutarate metabolism enzyme: kgd (SAM23877_5057).
Glycolate => Glyoxylate. Glycolate + Acceptor <=> Glyoxylate + Reduced acceptor (R00476, EC 1.1.99.14). Catalysed by glycolate dehydrogenase FAD-linked subunit: glcD.
L-Glutamate => L-Glutamine. ATP + L-Glutamate + Ammonia <=> ADP + Orthophosphate + L-Glutamine (R00253, EC 6.3.1.2). Catalysed by glutamine synthetase: SAM23877_1667, SAM23877_7496, SAM23877_0177, glnA (SAM23877_2293), glnII (SAM23877_2301), glnA (SAM23877_2329), SAM23877_6449.
Hydroxypyruvate <=> 2-Hydroxy-3-oxopropanoate (R01394, EC 5.3.1.22). Catalysed by hydroxypyruvate isomerase: SAM23877_5946.
D-Glycerate <=> 2-Hydroxy-3-oxopropanoate. D-Glycerate + NAD+ <=> 2-Hydroxy-3-oxopropanoate + NADH + H+ (R01745, EC 1.1.1.60). Catalysed by 2-hydroxy-3-oxopropionate reductase: garR (SAM23877_5945).
D-Glycerate <=> 2-Hydroxy-3-oxopropanoate. D-Glycerate + NADP+ <=> 2-Hydroxy-3-oxopropanoate + NADPH + H+ (R01747, EC 1.1.1.60). Catalysed by 2-hydroxy-3-oxopropionate reductase: garR.
D-Glycerate => 2-Phospho-D-glycerate. D-Glycerate + ATP <=> 2-Phospho-D-glycerate + ADP (R08572, EC 2.7.1.165). Catalysed by glycerate 2-kinase: glxK (SAM23877_6060), glxK (SAM23877_2241).
Acetate => Acetyl-CoA. ATP + Acetate + CoA <=> AMP + Diphosphate + Acetyl-CoA (R00235, EC 6.2.1.1). Catalysed by acetyl-CoA synthetase: acs (SAM23877_4100), SAM23877_5929.
4-Hydroxy-2-oxoglutarate <=> Pyruvate + Glyoxylate (R00470, EC 4.1.3.42). Catalysed by 2-dehydro-3-deoxyphosphogluconate aldolase / (4S)-4-hydroxy-2-oxoglutarate aldolase: SAM23877_6551, eda (SAM23877_2373).
N-Formylderivatives => Formate. 10-Formyltetrahydrofolate + H2O <=> Formate + Tetrahydrofolate (R00944, EC 3.5.1.10). Catalysed by formyltetrahydrofolate deformylase: purU (SAM23877_3328).

Compounds on the reference map, across all species:
Oxygen; CO2; Ammonia; Pyruvate; Acetyl-CoA; L-Glutamate; 2-Oxoglutarate; Hydrogen peroxide; Acetate; Oxaloacetate; Glycine; Succinate; Glyoxylate; Formate; L-Glutamine; L-Serine; Succinyl-CoA; Propanoyl-CoA; Glycerone phosphate; Butanoyl-CoA; (S)-Malate; Citrate; Glycolate; Hydroxypyruvate; 3-Phospho-D-glycerate; Oxalate; D-Glycerate; Glycolaldehyde; Isocitrate; Oxalyl-CoA; Acetoacetyl-CoA; cis-Aconitate; meso-Tartaric acid; 2-Phospho-D-glycerate; (S)-Methylmalonyl-CoA; Formyl-CoA; Crotonoyl-CoA; Pentanoyl-CoA; (R,R)-Tartaric acid; Dihydroxyfumarate; 2-Phosphoglycolate; 4-Hydroxy-2-oxoglutarate; 2-Hydroxy-3-oxopropanoate; D-Ribulose 1,5-bisphosphate; (R)-Methylmalonyl-CoA; Ethylene glycol; Mesaconate; 3-Ethylmalate; 3-Oxalomalate; 3-Propylmalate; Formyl phosphate; 2-Hydroxy-3-oxoadipate; 2-Hydroxy-3-oxosuccinate; trans-2,3-Epoxysuccinate; (R)-3-Hydroxybutanoyl-CoA; L-threo-3-Methylaspartate; L-Malyl-CoA; L-erythro-3-Methylmalyl-CoA; 2-Methylfumaryl-CoA; N-Formylderivatives; (2S)-Ethylmalonyl-CoA; (2S)-Methylsuccinyl-CoA; (2R)-Ethylmalonyl-CoA; D-Ribulose 1-phosphate

This pathway is Glyoxylate and dicarboxylate metabolism - Streptomyces ambofaciens.
KEGG pathway samb00630
Class: Metabolism > Carbohydrate metabolism

Modules complete in this genome:
Propanoyl-CoA metabolism, propanoyl-CoA => succinyl-CoA (M00741)
Glycine cleavage system (M00621)

Related pathways:
Glycolysis / Gluconeogenesis; Citrate cycle (TCA cycle); Pentose phosphate pathway; Ascorbate and aldarate metabolism; Fatty acid degradation; Purine metabolism; Alanine, aspartate and glutamate metabolism; Glycine, serine and threonine metabolism; Pyruvate metabolism; Carbon fixation by Calvin cycle; Vitamin B6 metabolism; Nitrogen metabolism
